A KEGG organism pathway
Organism: Parerythrobacter aurantius (Prokaryotes > Bacteria > Alphaproteobacteria > Parerythrobacter)
Genes are placed on KEGG's reference pathway by orthology. The organism may not use every step.
Only part of this genome's gene assignments is listed here.

## Reaction sequence 1 (genes listed for only part of it)
1) 5-Phospho-alpha-D-ribose 1-diphosphate <=> 1-(5-Phospho-D-ribosyl)-ATP. 1-(5-Phospho-D-ribosyl)-ATP + Diphosphate <=> ATP + 5-Phospho-alpha-D-ribose 1-diphosphate (R01071, EC 2.4.2.17). Catalysed by ATP phosphoribosyltransferase: hisG (WAB17_00890).
2) 1-(5-Phospho-D-ribosyl)-ATP => Phosphoribosyl-AMP. Reaction R04035.
3) Phosphoribosyl-AMP => 5-(5-Phospho-D-ribosylaminoformimino)-1-(5-phosphoribosyl)-imidazole-4-carboxamide. Reaction R04037.
4) 5-(5-Phospho-D-ribosylaminoformimino)-1-(5-phosphoribosyl)-imidazole-4-carboxamide => N-(5'-Phospho-D-1'-ribulosylformimino)-5-amino-1-(5''-phospho-D-ribosyl)-4-imidazolecarboxamide. Reaction R04640.
5) N-(5'-Phospho-D-1'-ribulosylformimino)-5-amino-1-(5''-phospho-D-ribosyl)-4-imidazolecarboxamide => D-erythro-1-(Imidazol-4-yl)glycerol 3-phosphate. N-(5'-Phospho-D-1'-ribulosylformimino)-5-amino-1-(5''-phospho-D-ribosyl)-4-imidazolecarboxamide + L-Glutamine <=> D-erythro-1-(Imidazol-4-yl)glycerol 3-phosphate + 1-(5'-Phosphoribosyl)-5-amino-4-imidazolecarboxamide + L-Glutamate (R04558, EC 4.3.2.10). Catalysed by imidazole glycerol-phosphate synthase subunit HisF: hisF (WAB17_08770); imidazole glycerol-phosphate synthase subunit HisH: hisH (WAB17_08760).
6) D-erythro-1-(Imidazol-4-yl)glycerol 3-phosphate => 3-(Imidazol-4-yl)-2-oxopropyl phosphate. Reaction R03457.
7) 3-(Imidazol-4-yl)-2-oxopropyl phosphate <=> L-Histidinol phosphate. L-Histidinol phosphate + 2-Oxoglutarate <=> 3-(Imidazol-4-yl)-2-oxopropyl phosphate + L-Glutamate (R03243, EC 2.6.1.9). Catalysed by histidinol-phosphate aminotransferase: hisC (WAB17_07855).
8) L-Histidinol phosphate => L-Histidinol. L-Histidinol phosphate + H2O <=> L-Histidinol + Orthophosphate (R03013, EC 3.1.3.15). Catalysed by histidinol-phosphatase: hisN (WAB17_06885).
9) L-Histidinol => L-Histidinal. L-Histidinol + NAD+ <=> L-Histidinal + NADH + H+ (R03012, EC 1.1.1.23). Catalysed by histidinol dehydrogenase: hisD (WAB17_00895).
10) L-Histidinal => L-Histidine. L-Histidinal + H2O + NAD+ <=> L-Histidine + NADH + H+ (R01163, EC 1.1.1.23). Catalysed by histidinol dehydrogenase: hisD.

## Further reactions
* L-Histidine => Hercynine. L-Histidine + 3 S-Adenosyl-L-methionine + H+ <=> Hercynine + 3 S-Adenosyl-L-homocysteine (R01169, EC 2.1.1.44). Catalysed by L-histidine Nalpha-methyltransferase: egtD (WAB17_09820).

This pathway is Histidine metabolism - Parerythrobacter aurantius.
KEGG pathway paui00340
Class: Metabolism > Amino acid metabolism
